One subsystem of EMBL GEMs Tsukamurella pulmonis DSM 44142, a genome-scale metabolic model of Tsukamurella pulmonis DSM 44142: 3 reactions and 3 genes.
The model file names no subsystems; reactions are grouped by the subsystem or pathway that their identifiers have in BiGG, VMH, KEGG or MetaCyc, so a group may be only a fragment of its pathway.

1. Adenylate kinase (Inorganic triphosphate), EC 2.7.4.3
   AMP + Inorganic triphosphate ⇌ ADP + Diphosphate  (cytosol)
   Genes: WP_068566725.1

2. CTP synthase  NH3, EC 6.3.4.2
   ATP + Ammonium + UTP → ADP + CTP + 2 H+ + Phosphate  (cytosol)
   Genes: WP_068567677.1

3. 5-Methylcytosine aminohydrolase, EC 3.5.4.1
   H+ + H2O + 5-Methylcytosine ⇌ Ammonium + Thymine  (cytosol)
   Genes: WP_068537016.1

Subsystem: Nucleotide Metabolism